# Efferocytosis - Theileria equi
KEGG pathway beq04148
Organism: Theileria equi (Eukaryotes > Protists > Alveolates > Apicomplexans)
Projected from a reference pathway through KEGG orthologs, so not all of it need apply to this organism.
Class: Cellular Processes > Transport and catabolism

## Interactions and regulation (reference wiring, genes placed by orthology)
- BEWA_012150 [DRS2]/BEWA_036030 [DRS2] binds BEWA_046050 [TMEM30]/BEWA_050050 [TMEM30].
- BEWA_012150 [DRS2]/BEWA_036030 [DRS2] changes state to Phosphatidylserine.
- BEWA_007370 [RAB5C] binds BEWA_031980 [VPS8] group (BEWA_031980 [VPS8], BEWA_025690 [VPS11], BEWA_043450 [VPS16], BEWA_018000 [VPS18], BEWA_006770 [VPS33A]).
- BEWA_025690 [VPS11] group (BEWA_025690 [VPS11], BEWA_043450 [VPS16], BEWA_018000 [VPS18], BEWA_006770 [VPS33A], BEWA_032860 [VPS39]) binds BEWA_053150 [RAB7A].

## Genes
- BEWA_030850: mitogen-activated protein kinase 2, putative [K04371; EC 2.7.11.24]
- BEWA_012150: P-type ATPase family member protein [K14802; EC 7.6.2.1]
- BEWA_036030: guanylyl cyclase, putative [K14802; EC 7.6.2.1]
- BEWA_046050: hypothetical protein [K26935]
- BEWA_050050: hypothetical protein [K26935]
- BEWA_007370: Ras family Rab small GTP-binding protein [K07889]
- BEWA_031980: hypothetical protein [K20178]
- BEWA_025690: hypothetical protein [K20179]
- BEWA_043450: hypothetical protein [K20180]
- BEWA_018000: vacuolar membrane sorting protein pep18, putative [K20181]
- BEWA_006770: hypothetical protein [K20182]
- BEWA_032860: hypothetical protein [K20183]
- BEWA_053150: Ras-related protein Rab7 small GTP-binging protein [K07897; EC 3.6.5.2]
- BEWA_011660: ubiquinol-cytochrome c reductase, putative [K00411; EC 7.1.1.8]
